MYOC
Organism: Macaca mulatta

Receptors in cell-cell communication lists:
- FZD1: listed by ConnectomeDB2025; inferred from the human pair; PMID 19188438
- FZD10: listed by ConnectomeDB2025; inferred from the human pair; PMID 19188438
- FZD3: listed by ConnectomeDB2025; inferred from the human pair; PMID 19188438
- FZD4: listed by ConnectomeDB2025; inferred from the human pair; PMID 19188438
- FZD7: listed by ConnectomeDB2025; inferred from the human pair; PMID 19188438